EMBL GEMs Paenibacillus naphthalenovorans 32O Y: Alternate Carbon Metabolism
Organism: Paenibacillus naphthalenovorans 32O Y
93 reactions and 107 genes.
The model file names no subsystems; reactions are grouped by the subsystem or pathway that their identifiers have in BiGG, VMH, KEGG or MetaCyc, so a group may be only a fragment of its pathway.

1. 2-dehydro-D-gluconate reductase (NADH)
   H+ + NADH + 2-Dehydro-D-gluconate -> D-Gluconate + NAD+  (cytosol)
   Genes: WP_054819421.1

2. 5-dehydro-D-gluconate reductase, EC 1.1.1.69
   5-Dehydro-D-gluconate + H+ + NADPH <-> D-Gluconate + NADP+  (cytosol)
   Genes: WP_062407807.1 or WP_062408343.1 or WP_062410393.1

3. Gluconokinase, EC 2.7.1.12
   ATP + D-Gluconate -> 6-Phospho-D-gluconate + ADP + H+  (cytosol)
   Genes: WP_062407805.1 or WP_062409113.1

4. 2-dehydro-D-gluconate reductase (NADPH), EC 1.1.1.215
   H+ + NADPH + 2-Dehydro-D-gluconate -> D-Gluconate + NADP+  (cytosol)
   Genes: WP_054819421.1

5. 2hh24dd hydratase
   H2O + 2-Hydroxyhepta-2-4-dienedioate -> 2,4-Dihydroxyhept-2-enedioate  (cytosol)
   Genes: WP_062406364.1 or WP_062409692.1 or WP_062410555.1

6. 2,4-dihydroxyhept-2-ene-1,7-dioic acid aldolase, EC 4.1.2.52
   2,4-Dihydroxyhept-2-enedioate -> Pyruvate + Succinic semialdehyde  (cytosol)
   Genes: WP_062410901.1

7. Methylisocitrate lyase, EC 4.1.3.30
   Methylisocitrate <-> Pyruvate + Succinate  (cytosol)
   Genes: WP_062408975.1

8. Propanoyl-CoA: succinate CoA-transferase, EC 2.8.3.1
   Propanoyl-CoA + Succinate -> Propionate (n-C3:0) + Succinyl-CoA  (cytosol)
   Genes: WP_062410005.1

9. Propionate kinase, EC 2.7.2.15
   ADP + Propanoyl phosphate <-> ATP + Propionate (n-C3:0)  (cytosol)
   Genes: WP_062407730.1

10. Acetyl-CoA:acetoacetyl-CoA transferase, EC 2.8.3.8
   Acetoacetate + Acetyl-CoA -> Acetoacetyl-CoA + Acetate  (cytosol)
   Genes: WP_062409036.1 and WP_062410950.1

11. N-acetylmuramate 6-phosphate hydrolase, EC 4.2.1.126
   N-acetylmuramate 6-phosphate + H2O -> N-Acetyl-D-glucosamine 6-phosphate + D-Lactate  (cytosol)

12. N-acetylglucosamine-6-phosphate deacetylase, EC 3.5.1.25
   N-Acetyl-D-glucosamine 6-phosphate + H2O -> Acetate + D-Glucosamine 6-phosphate  (cytosol)
   Genes: WP_062406895.1

13. Glucosamine-6-phosphate deaminase, EC 3.5.99.6
   D-Glucosamine 6-phosphate + H2O -> D-Fructose 6-phosphate + Ammonium  (cytosol)
   Genes: WP_062406897.1

14. Mannitol-1-phosphate 5-dehydrogenase, EC 1.1.1.17
   D-Mannitol 1-phosphate + NAD+ <-> D-Fructose 6-phosphate + H+ + NADH  (cytosol)
   Genes: WP_062409875.1

15. Mannose-6-phosphate isomerase, EC 5.3.1.8
   D-Mannose 6-phosphate <-> D-Fructose 6-phosphate  (cytosol)
   Genes: WP_054817305.1 or WP_062409852.1

16. N-acetylmannosamine 6-phosphate epimerase, EC 5.1.3.9
   N-Acetyl-D-mannosamine 6-phosphate <-> N-Acetyl-D-glucosamine 6-phosphate  (cytosol)

17. Alcohol dehydrogenase (methanol), EC 1.1.1.244
   Methanol + NAD+ <-> Formaldehyde + H+ + NADH  (cytosol)
   Genes: WP_062409291.1

18. Alcohol dehydrogenase (glycerol), EC 1.1.1.72
   D-Glyceraldehyde + H+ + NADH <-> Glycerol + NAD+  (cytosol)
   Genes: WP_054817465.1

19. Glycerol kinase, EC 2.7.1.30
   ATP + Glycerol -> ADP + Glycerol 3-phosphate + H+  (cytosol)
   Genes: WP_062410641.1 or WP_062411052.1

20. Alcohol dehydrogenase (butanol), EC 1.1.1, 1.1.1.-
   NAD+ + Butanol <-> Butanal + H+ + NADH  (cytosol)
   Genes: WP_054817465.1 or WP_062409291.1

21. Aldehyde dehydrogenase (butanal, NAD)
   Butanal + H2O + NAD+ -> Butyrate (n-C4:0) + 2 H+ + NADH  (cytosol)
   Genes: WP_054817331.1 or WP_062411157.1

22. Acetyl-CoA:butyrate-CoA transferase, EC 2.8.3.8
   Acetyl-CoA + Butyrate (n-C4:0) -> Acetate + Butanoyl-CoA  (cytosol)
   Genes: WP_062409036.1 and WP_062410950.1

23. Aldehyde dehydrogenase (propanal, NADP)
   H2O + NADP+ + Propanal -> 2 H+ + NADPH + Propionate (n-C3:0)  (cytosol)
   Genes: WP_062409288.1

24. Allantoate amidohydrolase, EC 3.5.3.9
   Allantoate + 2 H+ + 2 H2O -> CO2 + 2 Ammonium + (-)-Ureidoglycolate  (cytosol)
   Genes: WP_062406352.1 or WP_062408779.1

25. N-acetyl-D-mannosamine kinase, EC 2.7.1.60
   N-Acetyl-D-mannosamine + ATP -> N-Acetyl-D-mannosamine 6-phosphate + ADP + H+  (cytosol)
   Genes: WP_062410079.1

26. L-fucose isomerase, EC 5.3.1.3
   D Arabinose <-> D-Ribulose  (cytosol)
   Genes: WP_062407037.1 or WP_062408750.1

27. L-arabinose isomerase, EC 5.3.1.4
   L-Arabinose <-> L-Ribulose  (cytosol)

28. L-ribulokinase (L-ribulose), EC 2.7.1.16
   ATP + L-Ribulose -> ADP + H+ + L-Ribulose 5-phosphate  (cytosol)
   Genes: WP_062407039.1

29. L-ribulose-phosphate 4-epimerase, EC 5.1.3.4
   L-Ribulose 5-phosphate <-> D-Xylulose 5-phosphate  (cytosol)
   Genes: WP_062408156.1

30. 3,5-cyclic-nucleotide phosphodiesterase
   H2O + Cyclic diguanosine monophosphate -> H+ + 5-Phosphoguanylyl(3->5)guanosine  (cytosol)
   Genes: WP_062406825.1 or WP_062406919.1 or WP_062407076.1 or WP_062408073.1 or WP_062409163.1 or WP_062409183.1 or WP_062409718.1 or WP_062410190.1 or WP_062411008.1 or WP_082660935.1

31. Cytidine hydrolase, EC 3.2.2.8
   Cytidine + H2O -> Cytosine + D-Ribose  (cytosol)
   Genes: WP_062410804.1

32. Ribokinase, EC 2.7.1.15
   ATP + D-Ribose -> ADP + H+ + Alpha-D-Ribose 5-phosphate  (cytosol)
   Genes: WP_062406847.1 or WP_062410620.1

33. Phosphopentomutase, EC 5.4.2, 5.4.2.2, 5.4.2.7
   Alpha-D-Ribose 1-phosphate <-> Alpha-D-Ribose 5-phosphate  (cytosol)
   Genes: WP_074726790.1

34. Deoxyribokinase, EC 2.7.1.15
   ATP + Deoxyribose -> 2-Deoxy-D-ribose 5-phosphate + ADP + H+  (cytosol)
   Genes: WP_062406847.1 or WP_062410620.1

35. Deoxyribose-phosphate aldolase, EC 4.1.2.4
   2-Deoxy-D-ribose 5-phosphate -> Acetaldehyde + Glyceraldehyde 3-phosphate  (cytosol)
   Genes: WP_054818546.1

36. Aldehyde dehydrogenase (acetaldehyde, NAD), EC 1.2.1.5
   Acetaldehyde + H2O + NAD+ -> Acetate + 2 H+ + NADH  (cytosol)
   Genes: WP_054817331.1 or WP_062407717.1 or WP_062409288.1 or WP_062410250.1 or WP_062411157.1

37. Aldehyde dehydrogenase (acetaldehyde, NADP), EC 1.2.1.5
   Acetaldehyde + H2O + NADP+ -> Acetate + 2 H+ + NADPH  (cytosol)
   Genes: WP_062409288.1 or WP_082661045.1

38. Tagatose-bisphosphate aldolase, EC 4.1.2.40
   D-Tagatose 1,6-biphosphate <-> Dihydroxyacetone phosphate + Glyceraldehyde 3-phosphate  (cytosol)

39. L-fuculose 1-phosphate aldolase, EC 4.1.2.17
   L-Fuculose 1-phosphate <-> Dihydroxyacetone phosphate + L-Lactaldehyde  (cytosol)
   Genes: WP_082660822.1

40. Lactaldehyde dehydrogenase, EC 1.2.1.22
   H2O + L-Lactaldehyde + NAD+ -> 2 H+ + L-Lactate + NADH  (cytosol)
   Genes: WP_054817331.1 or WP_062406574.1 or WP_062409288.1 or WP_062411157.1

41. Lacaldehyde reductase (S-propane-1,2-diol forming), EC 1.1.1.77
   H+ + L-Lactaldehyde + NADH <-> (S)-Propane-1,2-diol + NAD+  (cytosol)
   Genes: WP_054817375.1 or WP_062406839.1 or WP_082660801.1

42. Phosphopentomutase 2 (deoxyribose), EC 5.4.2.7
   2-Deoxy-D-ribose 1-phosphate <-> 2-Deoxy-D-ribose 5-phosphate  (cytosol)
   Genes: WP_074726790.1

43. L-fucose isomerase, EC 5.3.1.3
   L-Fucose <-> L-fuculose  (cytosol)
   Genes: WP_062407037.1

44. L-fuculokinase, EC 2.7.1.51
   ATP + L-fuculose -> ADP + L-Fuculose 1-phosphate + H+  (cytosol)

45. Formyl-CoA Transferase, EC 2.8.3.16
   Formyl-CoA + Oxalate <-> Formate + Oxalyl-CoA  (cytosol)
   Genes: WP_062408115.1 or WP_062409533.1

46. Galactarate dehydratase, EC 4.2.1.42
   D-Galactarate -> 5-Dehydro-4-deoxy-D-glucarate + H2O  (cytosol)
   Genes: WP_062409129.1 or WP_082660905.1

47. 5-dehydro-4-deoxyglucarate aldolase, EC 4.1.2.20
   5-Dehydro-4-deoxy-D-glucarate -> 2-Hydroxy-3-oxopropanoate + Pyruvate  (cytosol)
   Genes: WP_062410901.1

48. Hydroxypyruvate isomerase, EC 5.3.1.22
   Hydroxypyruvate <-> 2-Hydroxy-3-oxopropanoate  (cytosol)

49. Tartronate semialdehyde reductase, EC 1.1.1.60
   2-Hydroxy-3-oxopropanoate + H+ + NADH <-> (R)-Glycerate + NAD+  (cytosol)
   Genes: WP_062407282.1 or WP_062410826.1 or WP_082660784.1

50. A-galactosidase (melibiose), EC 3.2.1.22
   H2O + Melibiose -> D-Galactose + D-Glucose  (cytosol)
   Genes: WP_054817377.1 or WP_062410413.1

51. Galactokinase, EC 2.7.1.6
   ATP + D-Galactose <-> ADP + Alpha-D-Galactose 1-phosphate + H+  (cytosol)
   Genes: WP_062410284.1

52. Xylose isomerase, EC 5.3.1.5
   D-Glucose <-> D-Fructose  (cytosol)
   Genes: WP_062409945.1

53. Hexokinase (D-fructose:ATP), EC 2.7.1.4
   ATP + D-Fructose -> ADP + D-Fructose 6-phosphate + H+  (cytosol)
   Genes: WP_062407463.1

54. Galactitol-1-phosphate dehydrogenase, EC 1.1.1.251, 1.1.1.
   Galactitol 1-phosphate + NAD+ <-> H+ + NADH + D-Tagatose 6-phosphate  (cytosol)
   Genes: WP_062409104.1

55. Phosphofructokinase, EC 2.7.1.56
   ATP + D-Tagatose 6-phosphate -> ADP + H+ + D-Tagatose 1,6-biphosphate  (cytosol)
   Genes: WP_054819022.1

56. Glucuronate isomerase (D-glucuronate), EC 5.3.1.12
   D-Glucuronate <-> D-Fructuronate  (cytosol)
   Genes: WP_062410251.1

57. Mannonate oxidoreductase, EC 1.1.1.57
   D-Mannonate + NAD+ <-> D-Fructuronate + H+ + NADH  (cytosol)

58. Glucuronate isomerase (D-galacturonate), EC 5.3.1.12
   D-Galacturonate <-> D-Tagaturonate  (cytosol)
   Genes: WP_062410251.1

59. 3-hydroxyadipyl-CoA dehydrogenase (NAD+), EC 1.1.1.35
   (3S)-3-Hydroxyadipyl-CoA + NAD+ <-> H+ + NADH + 3-Oxoadipyl-CoA  (cytosol)
   Genes: WP_062409562.1

60. Hydroxypyruvate reductase (NADH), EC 1.1.1.81
   H+ + Hydroxypyruvate + NADH -> (R)-Glycerate + NAD+  (cytosol)
   Genes: WP_054819421.1 or WP_062406941.1 or WP_062408264.1 or WP_062408890.1

61. Hydroxypyruvate reductase (NADPH), EC 1.1.1.81
   H+ + Hydroxypyruvate + NADPH -> (R)-Glycerate + NADP+  (cytosol)
   Genes: WP_054819421.1

62. Acetyl-CoA:hexanoate-CoA transferase, EC 2.8.3.8
   Acetyl-CoA + Hexanoate (n-C6:0) -> Acetate + Hexanoyl-CoA (n-C6:0CoA)  (cytosol)
   Genes: WP_062409036.1 and WP_062410950.1

63. L-idonate 5-dehydrogenase, EC 1.1.1.366
   5-Dehydro-D-gluconate + H+ + NADH <-> L-Idonate + NAD+  (cytosol)
   Genes: WP_062410546.1

64. L-indonate 5-dehydrogenase (NADP), EC 1.1.1.264
   5-Dehydro-D-gluconate + H+ + NADPH -> L-Idonate + NADP+  (cytosol)
   Genes: WP_062410546.1

65. Ketoinositol reductase
   Myo-Inositol + NADP+ <-> H+ + NADPH + 2-Inosose  (cytosol)
   Genes: WP_062406983.1 or WP_062410593.1

66. Malate decarboxylating oxidoreductase (decarboxylating), EC 1.1.1.83
   D-Malate + NAD+ -> CO2 + NADH + Pyruvate  (cytosol)
   Genes: WP_054819808.1 or WP_062408396.1

67. 2-methylcitrate synthase, EC 2.3.3.5
   H2O + Oxaloacetate + Propanoyl-CoA -> 2-Methylcitrate + CoA + H+  (cytosol)
   Genes: WP_062408977.1

68. 2-methylcitrate dehydratase, EC 4.2.1.79
   2-Methylcitrate -> Cis-2-Methylaconitate + H2O  (cytosol)
   Genes: WP_062408976.1

69. 2-methylisocitrate dehydratase, EC 4.2.1.99
   Cis-2-Methylaconitate + H2O <-> Methylisocitrate  (cytosol)
   Genes: WP_062409936.1

70. Maltodextrin glucosidase (maltoheptaose), EC 3.2.1.20
   H2O + Maltoheptaose -> D-Glucose + Maltohexaose  (cytosol)
   Genes: WP_054817377.1 or WP_062406280.1

71. Maltodextrin glucosidase (maltohexaose), EC 3.2.1.20
   H2O + Maltohexaose -> D-Glucose + Maltopentaose  (cytosol)
   Genes: WP_054817377.1 or WP_062406280.1

72. Maltodextrin glucosidase (maltopentaose), EC 3.2.1.74
   H2O + Maltopentaose -> D-Glucose + Maltotetraose  (cytosol)
   Genes: WP_054817377.1 or WP_062406280.1

73. Maltodextrin glucosidase (maltotetraose)
   H2O + Maltotetraose -> D-Glucose + Maltotriose  (cytosol)
   Genes: WP_054817377.1 or WP_062406280.1

74. Maltodextrin glucosidase (maltotriose), EC 3.2.1.20
   H2O + Maltotriose -> D-Glucose + Maltose  (cytosol)
   Genes: WP_054817377.1 or WP_062406280.1

75. D-mannonate hydrolyase, EC 4.2.1.8
   D-Mannonate -> 2-Dehydro-3-deoxy-D-gluconate + H2O  (cytosol)
   Genes: WP_054817495.1

76. 2-dehydro-3-deoxygluconokinase, EC 2.7.1.45
   2-Dehydro-3-deoxy-D-gluconate + ATP -> 2-Dehydro-3-deoxy-D-gluconate 6-phosphate + ADP + H+  (cytosol)
   Genes: WP_062406457.1

77. 2-oxopent-4-enoate hydratase, EC 4.2.1.80
   H2O + 2-Oxopent-4-enoate -> 4-Hydroxy-2-oxopentanoate  (cytosol)
   Genes: WP_062406364.1 or WP_062409503.1 or WP_062409692.1 or WP_062410555.1

78. 4-hydroxy-2-oxopentanoate aldolase, EC 4.1.3.39
   4-Hydroxy-2-oxopentanoate -> Acetaldehyde + Pyruvate  (cytosol)
   Genes: WP_054820242.1 or WP_062406367.1 or WP_062409690.1

79. Phenylacetate-CoA ligase, EC 6.2.1.30
   ATP + CoA + Phenylacetic acid -> AMP + Phenylacetyl-CoA + Diphosphate  (cytosol)
   Genes: WP_082660960.1

80. Phosphoglycolate phosphatase, EC 3.1.3.18
   2-Phosphoglycolate + H2O -> Glycolate + Phosphate  (cytosol)
   Genes: WP_054818257.1 or WP_062406710.1 or WP_062410077.1

81. Phosphoglucomutase, EC 5.4.2.5
   D-Glucose 1-phosphate <-> D-Glucose 6-phosphate  (cytosol)
   Genes: WP_062410418.1

82. Alpha,alpha-trehalose-phosphate synthase (UDP-forming), EC 2.4.1.15
   D-Glucose 6-phosphate + UDPglucose -> H+ + Alpha,alpha'-Trehalose 6-phosphate + UDP  (cytosol)

83. Trehalose-6-phosphate hydrolase, EC 3.2.1.93
   H2O + Alpha,alpha'-Trehalose 6-phosphate -> D-Glucose 6-phosphate + D-Glucose  (cytosol)
   Genes: WP_062406280.1

84. Phosphomannomutase, EC 5.4.2.8
   D-Mannose 1-phosphate <-> D-Mannose 6-phosphate  (cytosol)
   Genes: WP_054817305.1 or WP_062410155.1 or WP_062410588.1

85. Mannose 6-phosphate phosphatase
   H2O + D-Mannose 6-phosphate -> D-Mannose + Phosphate  (cytosol)
   Genes: WP_062409384.1

86. Phosphate acetyltransferase, EC 2.3.1.8
   Phosphate + Propanoyl-CoA -> CoA + Propanoyl phosphate  (cytosol)

87. Sucrose hydrolyzing enzyme, EC 3.2.1.48
   H2O + Sucrose -> D-Fructose + D-Glucose  (cytosol)
   Genes: WP_062406280.1

88. Taurine dioxygenase, EC 1.14.11.17
   2-Oxoglutarate + O2 + Taurine -> Aminoacetaldehyde + CO2 + H+ + Sulfite + Succinate  (cytosol)
   Genes: WP_062407345.1

89. UDPglucose 4-epimerase, EC 5.1.3.2
   UDPglucose <-> UDPgalactose  (cytosol)
   Genes: WP_054820175.1 or WP_062408279.1 or WP_062408962.1 or WP_062410285.1 or WP_074730073.1

90. Uridine hydrolase, EC 3.2.2.3
   H2O + Uridine -> D-Ribose + Uracil  (cytosol)
   Genes: WP_062410804.1

91. 4-methyl-2-oxopentaoate dehydrogenase (ferredoxin)
   4-Methyl-2-oxopentanoate + CoA + Ferredoxin (oxidized form 4:2) <-> CO2 + H+ + Isovaleryl-CoA + Ferredoxin (reduced form 4:2)  (cytosol)

92. Xylose isomerase, EC 5.3.1.5
   D-Xylose <-> D-Xylulose  (cytosol)
   Genes: WP_062409945.1

93. Xylulokinase, EC 2.7.1.17
   ATP + D-Xylulose -> ADP + H+ + D-Xylulose 5-phosphate  (cytosol)
   Genes: WP_062406322.1 or WP_062407144.1

Genes: WP_054819421.1, WP_062406364.1, WP_062409692.1, WP_062410555.1, WP_062407807.1, WP_062408343.1, WP_062410393.1, WP_062409036.1, WP_062410950.1, WP_062406895.1, WP_062409291.1, WP_054817465.1, WP_054817331.1, WP_062407717.1, WP_062409288.1, WP_062410250.1, WP_062411157.1, WP_082661045.1, WP_062406352.1, WP_062408779.1, WP_062410079.1, WP_062407037.1, WP_062408750.1, WP_062406825.1, WP_062406919.1, WP_062407076.1, WP_062408073.1, WP_062409163.1, WP_062409183.1, WP_062409718.1, WP_062410190.1, WP_062411008.1, WP_082660935.1, WP_062410804.1, WP_062406457.1, WP_062410901.1, WP_062406847.1, WP_062410620.1, WP_054818546.1, WP_082660822.1, WP_062408115.1, WP_062409533.1, WP_062406897.1, WP_062409129.1, WP_082660905.1, WP_062410284.1, WP_054817377.1, WP_062410413.1, WP_062409104.1, WP_062410641.1, WP_062411052.1, WP_062407805.1, WP_062409113.1, WP_062410251.1, WP_062409562.1, WP_062407463.1, WP_054820242.1, WP_062406367.1, WP_062409690.1, WP_062406941.1, WP_062408264.1, WP_062408890.1, WP_062410546.1, WP_062406983.1, WP_062410593.1, WP_062406574.1, WP_054817375.1, WP_062406839.1, WP_082660801.1, WP_062409875.1, WP_054819808.1, WP_062408396.1, WP_054817305.1, WP_062409852.1, WP_062408976.1, WP_062408975.1, WP_062408977.1, WP_062409936.1, WP_062406280.1, WP_062409384.1, WP_054817495.1, WP_062409503.1, WP_082660960.1, WP_054819022.1, WP_054818257.1, WP_062406710.1, WP_062410077.1, WP_062410418.1, WP_062410155.1, WP_062410588.1, WP_062407730.1, WP_062410005.1, WP_074726790.1, WP_062407039.1, WP_062408156.1, WP_062407345.1, WP_062407282.1, WP_062410826.1, WP_082660784.1, WP_054820175.1, WP_062408279.1, WP_062408962.1, WP_062410285.1, WP_074730073.1, WP_062409945.1, WP_062406322.1, WP_062407144.1